MapMan bin: Carbohydrate metabolism > oligosaccharide metabolism > galactinol-sucrose galactosyltransferase
Species: Cenchrus purpureus
Database: MapMan bin assignment (PLAZA 5.0)
Identifier: 3.4.5
Parent bin: Carbohydrate metabolism > oligosaccharide metabolism

Genes assigned to this bin (4):
- GWHGAORA011830
- GWHGAORA036832
- GWHGAORA053423
- GWHGAORA053424
